A KEGG organism pathway
Organism: Bilophila wadsworthia (Prokaryotes > Bacteria > Thermodesulfobacteriota > Bilophila)
Projected from a reference pathway through KEGG orthologs, so not all of it need apply to this organism.
Only part of this genome's gene assignments is listed here.

[Reactions]
  Putrescine => N-Acetylputrescine. Acetyl-CoA + Putrescine <=> CoA + N-Acetylputrescine (R01154, EC 2.3.1.57). Catalysed by diamine N-acetyltransferase: WCP94_004374.

The pathway described above: Arginine and proline metabolism - Bilophila wadsworthia
KEGG pathway bws00330
Class: Metabolism > Amino acid metabolism
